Organism: Oryza sativa ssp. japonica
Source: MapMan bin assignment (PLAZA 5.0)

Genes assigned to this bin (87):
LOC4340683, LOC4327362, LOC9272333, LOC4336355, LOC4330397, LOC107278453, LOC9271088, LOC4343580, LOC4327399, LOC4343245, LOC4333315, LOC4339490, LOC4340520, LOC4324241, LOC4350727, LOC4341607, LOC4336841, LOC4351131, LOC4332651, LOC4347679, LOC4330121, LOC4336407, LOC4323897, LOC4345070, LOC4339902,
LOC4346997, LOC4341850, LOC107275352, LOC4344354, LOC4349938, LOC4341475, LOC4352588, LOC4327821, LOC4326577, LOC9270835, LOC4327914, LOC4343302, LOC4328985, LOC4346246, LOC4343977, LOC4345885, LOC4328551, LOC4324302, LOC4345652, LOC4325992, LOC4326726, LOC4339548, LOC4350036, OsMYB3R-1, LOC4327303,
LOC4330001, LOC107280253, LOC4340430, LOC4351184, LOC4336055, LOC4330950, LOC4324801, LOC4352559, LOC9272330, LOC4325181, LOC4336500, LOC4324664, LOC4345661, LOC4324828, LOC4337756, LOC4348906, LOC9266213, LOC4327813, LOC4333934, LOC107275999, LOC4323911, LOC4351379, LOC4330632, LOC9272494, LOC4336834,
LOC4334260, LOC4349657, LOC4339005, LOC4339167, LOC4343988, LOC4346379, LOC107276247, LOC9272734, LOC4324770, LOC4344665, LOC4331584, LOC4330027

MapMan bin: RNA biosynthesis > transcriptional regulation > MYB  transcription factor superfamily > transcription factor (MYB)
Identifier: 15.5.2.1
Parent bin: RNA biosynthesis > transcriptional regulation > MYB  transcription factor superfamily
